Porphyrin metabolism - Cyclobacterium marinum
KEGG pathway cmr00860
Organism: Cyclobacterium marinum (Prokaryotes > Bacteria > Bacteroidota > Cyclobacterium)
The steps and any description are KEGG's general ones. This genome's genes are matched to them by orthology.
Class: Metabolism > Metabolism of cofactors and vitamins

[Heme biosynthesis, plants and bacteria, glutamate => heme (module M00121, complete in this genome)]
1) L-Glutamate => L-Glutamyl-tRNA(Glu). tRNA(Glu) + L-Glutamate + ATP <=> L-Glutamyl-tRNA(Glu) + Diphosphate + AMP (R05578, EC 6.1.1.17). Catalysed by glutamyl-tRNA synthetase: Cycma_0679, Cycma_2094.
2) L-Glutamyl-tRNA(Glu) => (S)-4-Amino-5-oxopentanoate. L-Glutamyl-tRNA(Glu) + NADPH + H+ <=> (S)-4-Amino-5-oxopentanoate + tRNA(Glu) + NADP+ (R04109, EC 1.2.1.70). Catalysed by glutamyl-tRNA reductase: Cycma_2536, Cycma_4627.
3) (S)-4-Amino-5-oxopentanoate => 5-Aminolevulinate. 5-Aminolevulinate <=> (S)-4-Amino-5-oxopentanoate (R02272, EC 5.4.3.8). Catalysed by glutamate-1-semialdehyde 2,1-aminomutase: Cycma_0133, Cycma_0137, Cycma_0476, Cycma_1016.
4) 5-Aminolevulinate => Porphobilinogen. 2 5-Aminolevulinate <=> Porphobilinogen + 2 H2O (R00036, EC 4.2.1.24). Catalysed by porphobilinogen synthase: Cycma_2667.
5) Porphobilinogen => Hydroxymethylbilane. 4 Porphobilinogen + H2O <=> Hydroxymethylbilane + 4 Ammonia (R00084, EC 2.5.1.61). Catalysed by hydroxymethylbilane synthase: Cycma_0804.
6) Hydroxymethylbilane => Uroporphyrinogen III. Hydroxymethylbilane <=> Uroporphyrinogen III + H2O (R03165, EC 4.2.1.75). Catalysed by uroporphyrinogen-III synthase: Cycma_1151.
7) Uroporphyrinogen III => Coproporphyrinogen III. Uroporphyrinogen III <=> Coproporphyrinogen III + 4 CO2 (R03197, EC 4.1.1.37). Catalysed by uroporphyrinogen decarboxylase: Cycma_0784.
8) Coproporphyrinogen III => Protoporphyrinogen IX. Coproporphyrinogen III + Oxygen <=> Protoporphyrinogen IX + 2 CO2 + 2 H2O (R03220, EC 1.3.3.3). Catalysed by coproporphyrinogen III oxidase: Cycma_0630. Alternatively: Coproporphyrinogen III + 2 S-Adenosyl-L-methionine <=> Protoporphyrinogen IX + 2 CO2 + 2 L-Methionine + 2 5'-Deoxyadenosine (R06895, EC 1.3.98.3). Catalysed by oxygen-independent coproporphyrinogen III oxidase: Cycma_2551.
9) Protoporphyrinogen IX => Protoporphyrin. Protoporphyrinogen IX + 3 Acceptor <=> Protoporphyrin + 3 Reduced acceptor (R12605, EC 1.3.99.-). Catalysed by protoporphyrinogen IX oxidase: Cycma_0003.
10) Protoporphyrin => Heme. Protoporphyrin + Fe2+ <=> Heme + 2 H+ (R00310, EC 4.98.1.1). Catalysed by protoporphyrin/coproporphyrin ferrochelatase: Cycma_1723.

[Siroheme biosynthesis, glutamyl-tRNA => siroheme (module M00846, partly present)]
1) L-Glutamyl-tRNA(Glu) => (S)-4-Amino-5-oxopentanoate. Reaction R04109 (Cycma_2536, Cycma_4627), as in step 2 of module M00121.
2) (S)-4-Amino-5-oxopentanoate => 5-Aminolevulinate. Reaction R02272 (Cycma_0133, Cycma_0137, Cycma_0476, Cycma_1016), as in step 3 of module M00121.
3) 5-Aminolevulinate => Porphobilinogen. Reaction R00036 (Cycma_2667), as in step 4 of module M00121.
4) Porphobilinogen => Hydroxymethylbilane. Reaction R00084 (Cycma_0804), as in step 5 of module M00121.
5) Hydroxymethylbilane => Uroporphyrinogen III. Reaction R03165 (Cycma_1151), as in step 6 of module M00121.
6) Uroporphyrinogen III => Precorrin 2. 2 S-Adenosyl-L-methionine + Uroporphyrinogen III <=> 2 S-Adenosyl-L-homocysteine + Precorrin 2 (R03194, EC 2.1.1.107). Catalysed by uroporphyrin-III C-methyltransferase: Cycma_1050, Cycma_3745.
7) Precorrin 2 => Sirohydrochlorin. Precorrin 2 + NAD+ <=> Sirohydrochlorin + NADH + H+ (R03947, EC 1.3.1.76). Catalysed by precorrin-2 dehydrogenase: Cycma_1049.
8) Sirohydrochlorin => Siroheme. Reaction R02864. No gene is listed for this step.

[Further reactions]
* Hydrogenobyrinate a,c diamide => Cob(II)yrinate a,c diamide. Hydrogenobyrinate a,c diamide + Cobalt ion + ATP + H2O <=> Cob(II)yrinate a,c diamide + Orthophosphate + ADP + H+ (R05227, EC 6.6.1.2). Catalysed by cobaltochelatase CobN: Cycma_4218.
* Cob(II)yrinate a,c diamide => Adenosyl cobyrinate a,c diamide. 2 ATP + 2 Cob(II)yrinate a,c diamide + [Reduced NADPH---hemoprotein reductase] <=> 2 Triphosphate + 2 Adenosyl cobyrinate a,c diamide + [Oxidized NADPH---hemoprotein reductase] (R12184, EC 2.5.1.17). Catalysed by cob(I)alamin adenosyltransferase: Cycma_1000.
* Coproporphyrin III => Fe-coproporphyrin III. Fe-coproporphyrin III + 2 H+ <=> Coproporphyrin III + Fe2+ (R11329, EC 4.99.1.9). Catalysed by protoporphyrin/coproporphyrin ferrochelatase: Cycma_1723.
* Cob(I)yrinate a,c diamide => Adenosyl cobyrinate a,c diamide. Cob(I)yrinate a,c diamide + ATP <=> Adenosyl cobyrinate a,c diamide + Triphosphate (R05220, EC 2.5.1.17). Catalysed by cob(I)alamin adenosyltransferase: Cycma_1000.
* Uroporphyrinogen I => Coproporphyrinogen I. Uroporphyrinogen I <=> Coproporphyrinogen I + 4 CO2 (R04972, EC 4.1.1.37). Catalysed by uroporphyrinogen decarboxylase: Cycma_0784.
* Protoporphyrin => Magnesium protoporphyrin. ATP + Protoporphyrin + Magnesium cation + H2O <=> ADP + Orthophosphate + Magnesium protoporphyrin + 2 H+ (R03877, EC 6.6.1.1). Catalysed by magnesium chelatase subunit I: Cycma_1648.
* Heme => Heme O. Heme + H2O + trans,trans-Farnesyl diphosphate <=> Heme O + Diphosphate (R07411, EC 2.5.1.141). Catalysed by heme o synthase: Cycma_2290.
* Heme O => Heme A. Heme O + H2O + 2 Acceptor <=> Heme A + 2 Reduced acceptor (R07412, EC 1.17.99.9). Catalysed by heme a synthase: Cycma_2289.
* Cob(I)alamin => Cobamide coenzyme. ATP + Cob(I)alamin <=> Triphosphate + Cobamide coenzyme (R01492, EC 2.5.1.17). Catalysed by cob(I)alamin adenosyltransferase: Cycma_1000.
* Cobinamide => Adenosyl cobinamide. ATP + Cobinamide <=> Triphosphate + Adenosyl cobinamide (R07268, EC 2.5.1.17). Catalysed by cob(I)alamin adenosyltransferase: Cycma_1000.

[Modules complete in this genome]
* Heme biosynthesis, plants and bacteria, glutamate => heme (M00121)
